Organism: Erigeron canadensis
Source: MapMan bin assignment (PLAZA 5.0)

Regulation (6):
ECA232G3640, ECA248G2849, ECA233G0539, ECA248G0855, ECA247G0176, ECA248G3607

Transport (8):
ECA236G4199, ECA247G2704, ECA233G2197, ECA236G3206, ECA238G4578, ECA248G0340, ECA247G4099, ECA248G2536

MapMan bin: Nutrient uptake > metal homeostasis > copper
Identifier: 25.4.3
Parent bin: Nutrient uptake > metal homeostasis
Child terms with annotated genes: Nutrient uptake > metal homeostasis > copper > regulation (6); Nutrient uptake > metal homeostasis > copper > uptake transport (8)
